Organism: Streptomyces toyocaensis. Proteins placed by automatic annotation (unreviewed entries).

Other members. Genes: pup (BU52_12030, A0A081XTM7), prcB (BU52_12040, A0A081XTM8), prcA (BU52_12045, A0A081XTM9), pafA (BU52_12060, A0A081XTN2)

Pathway: proteasomal Pup-dependent pathway (protein degradation) in Streptomyces toyocaensis.
